Cell division > peroxisome de novo formation > membrane anchor component PEX3
Cucumis sativus, MapMan bin assignment (MapMan store resource 536)

Identifier: 13.7.2
Parent bin: Cell division > peroxisome de novo formation

Genes assigned to this bin (1):
- csav3_1g004130
